# Biotin metabolism - Desulfurococcus amylolyticus 1221n
KEGG pathway dka00780
Organism: Desulfurococcus amylolyticus 1221n (Prokaryotes > Archaea > Thermoproteota > Desulfurococcus)
Derived from the reference map by orthology, which does not show that the pathway is active here.
Class: Metabolism > Metabolism of cofactors and vitamins

Biotin (vitamin H or vitamin B7) is the essential cofactor of biotin-dependent carboxylases, such as pyruvate carboxylase and acetyl-CoA carboxylase. Mammals cannot synthesize biotin, while in bacteria, fungi, and plants it is synthesized from pimelate thioester through different pathways. In E. coli and many organisms, pimelate thioester is derived from malonyl-ACP. The pathway starts with the methylation to malonyl-ACP methyl ester, followed by the fatty acid chain elongation cycle to form pimeloyl-ACP methyl ester, which is then demethylated to form pimeloyl-ACP. Pimeloyl-ACP is converted to biotin through the final four steps in the biotin bicyclic ring assembly, which are conserved among biotin-producing organisms. In B. subtilis, biotin is derived from pimeloyl-ACP formed by oxidative cleavage of long-chain acyl-ACPs. Some bacteria synthesize biotin from pimeloyl-CoA derived from pimelate. Biotin is covalently attached to biotin-dependent carboxylase by biotin protein ligase, also known as holocarboxylase synthase in mammals, to form an active holocarboxylase. After degradation of the biotinylated carboxylase into biocytin, it is further degraded by biotinidase to release free biotin, which is recycled in holocarboxylase synthesis. Biotin is catabolized by beta-oxidation of the valeric acid side chain or oxidation of sulfur in the heterocyclic ring.

[Reactions]
3-Ketoglutaryl-[acp] methyl ester => 3-Hydroxyglutaryl-[acp] methyl ester. 3-Ketoglutaryl-[acp] methyl ester + NADPH + H+ <=> 3-Hydroxyglutaryl-[acp] methyl ester + NADP+ (R10116, EC 1.1.1.100). Catalysed by 3-oxoacyl-[acyl-carrier protein] reductase: DKAM_1094, DKAM_1401.
3-Ketopimeloyl-[acp] methyl ester => 3-Hydroxypimeloyl-[acp] methyl ester. 3-Ketopimeloyl-[acp] methyl ester + NADPH + H+ <=> 3-Hydroxypimeloyl-[acp] methyl ester + NADP+ (R10120, EC 1.1.1.100). Catalysed by 3-oxoacyl-[acyl-carrier protein] reductase: DKAM_1094, DKAM_1401.
Biotin => Biotinyl-5'-AMP. ATP + Biotin <=> Diphosphate + Biotinyl-5'-AMP (R01074, EC 6.3.4.15). Catalysed by BirA family transcriptional regulator, biotin operon repressor / biotin---[acetyl-CoA-carboxylase] ligase: DKAM_0757.
Biotinyl-5'-AMP => Holo-[carboxylase]. Biotinyl-5'-AMP + Apo-[carboxylase] <=> AMP + Holo-[carboxylase] (R05145, EC 6.3.4.15). Catalysed by BirA family transcriptional regulator, biotin operon repressor / biotin---[acetyl-CoA-carboxylase] ligase: DKAM_0757.

[Compounds on the reference map, across all species]
L-Lysine; Urea; Biotin; 7,8-Diaminononanoate; Pimeloyl-CoA; 8-Amino-7-oxononanoate; Malonyl-[acyl-carrier protein]; Biotinyl-CoA; Dethiobiotin; Pimelate; Biocytin; Biotinyl-5'-AMP; Holo-[carboxylase]; Malonyl-[acp] methyl ester; Pimeloyl-[acyl-carrier protein]; Pimeloyl-[acyl-carrier protein] methyl ester; 3-Ketoglutaryl-[acp] methyl ester; 3-Hydroxyglutaryl-[acp] methyl ester; Enoylglutaryl-[acp] methyl ester; Glutaryl-[acp] methyl ester; 3-Ketopimeloyl-[acp] methyl ester; 3-Hydroxypimeloyl-[acp] methyl ester; Enoylpimeloyl-[acp] methyl ester; Bisnorbiotin; Tetranorbiotin; Biotin sulfoxide; Biotin sulfone; Long-chain acyl-[acyl-carrier protein]; 8-Amino-7-(carboxyamino)nonanoate

[Related pathways]
Fatty acid biosynthesis; Lysine degradation
